One subsystem of Lelliottia_amnigena_S20_bc20_testmultiplegenomes (TheMEMOLab/SalmonMicrobialGenomeAtlas_SMGA), a genome-scale metabolic model of Lelliottia amnigena: 17 reactions and 46 genes.
The model file names no subsystems; reactions are grouped by the subsystem or pathway that their identifiers have in BiGG, VMH, KEGG or MetaCyc, so a group may be only a fragment of its pathway.

reaction | equation | compartment | EC | gene rule | PMID
L tyrosine 2 oxoglutarate aminotransferase | 2-Oxoglutarate + L-Tyrosine <-> L-Glutamate + 3-(4-Hydroxyphenyl)pyruvate | cytosol | 2.6.1.1, 2.6.1.5, 2.6.1.57 | (Lelliottia_amnigena_S20_bc20__testmultiplegenomes.RAST.CDS.4802 or Lelliottia_amnigena_S20_bc20__testmultiplegenomes.RAST.CDS.4803) or (Lelliottia_amnigena_S20_bc20__testmultiplegenomes.RAST.CDS.4802 or Lelliottia_amnigena_S20_bc20__testmultiplegenomes.RAST.CDS.4803) or (Lelliottia_amnigena_S20_bc20__testmultiplegenomes.RAST.CDS.8299 or Lelliottia_amnigena_S20_bc20__testmultiplegenomes.RAST.CDS.8302 or Lelliottia_amnigena_S20_bc20__testmultiplegenomes.RAST.CDS.124 or Lelliottia_amnigena_S20_bc20__testmultiplegenomes.RAST.CDS.8300 or Lelliottia_amnigena_S20_bc20__testmultiplegenomes.RAST.CDS.5452 or Lelliottia_amnigena_S20_bc20__testmultiplegenomes.RAST.CDS.127 or Lelliottia_amnigena_S20_bc20__testmultiplegenomes.RAST.CDS.147 or Lelliottia_amnigena_S20_bc20__testmultiplegenomes.RAST.CDS.7578 or Lelliottia_amnigena_S20_bc20__testmultiplegenomes.RAST.CDS.7579 or Lelliottia_amnigena_S20_bc20__testmultiplegenomes.RAST.CDS.6261 or Lelliottia_amnigena_S20_bc20__testmultiplegenomes.RAST.CDS.8301 or Lelliottia_amnigena_S20_bc20__testmultiplegenomes.RAST.CDS.6258 or Lelliottia_amnigena_S20_bc20__testmultiplegenomes.RAST.CDS.6260 or Lelliottia_amnigena_S20_bc20__testmultiplegenomes.RAST.CDS.125 or Lelliottia_amnigena_S20_bc20__testmultiplegenomes.RAST.CDS.148 or Lelliottia_amnigena_S20_bc20__testmultiplegenomes.RAST.CDS.7580 or Lelliottia_amnigena_S20_bc20__testmultiplegenomes.RAST.CDS.126) or (Lelliottia_amnigena_S20_bc20__testmultiplegenomes.RAST.CDS.1581 or Lelliottia_amnigena_S20_bc20__testmultiplegenomes.RAST.CDS.1583 or Lelliottia_amnigena_S20_bc20__testmultiplegenomes.RAST.CDS.1582) | -
chorismate pyruvate lyase 4 hydroxybenzoate forming | Chorismate -> Pyruvate + 4-Hydroxybenzoate | cytosol | 4.1.3.40 | Lelliottia_amnigena_S20_bc20__testmultiplegenomes.RAST.CDS.4778 | -
all trans octaprenyl diphosphate 4 hydroxybenzoate 3 octaprenyltransferase | 4-Hydroxybenzoate + All-trans-Octaprenyl diphosphate -> H+ + Diphosphate + 3-Octaprenyl-4-hydroxybenzoate | cytosol | 2.5.1.-, 2.5.1.39 | Lelliottia_amnigena_S20_bc20__testmultiplegenomes.RAST.CDS.4779 or Lelliottia_amnigena_S20_bc20__testmultiplegenomes.RAST.CDS.4780 | -
3 octaprenyl 4 hydroxybenzoate carboxy lyase | H+ + 3-Octaprenyl-4-hydroxybenzoate -> CO2 + 2-Octaprenylphenol | cytosol | 4.1.1.- | Lelliottia_amnigena_S20_bc20__testmultiplegenomes.RAST.CDS.3961 or Lelliottia_amnigena_S20_bc20__testmultiplegenomes.RAST.CDS.3962 or Lelliottia_amnigena_S20_bc20__testmultiplegenomes.RAST.CDS.3960 | -
R04987 | H+ + O2 + NADPH + 2-Octaprenylphenol -> H2O + NADP+ + 2-Octaprenyl-6-hydroxyphenol | cytosol | 1.14.13.- | Lelliottia_amnigena_S20_bc20__testmultiplegenomes.RAST.CDS.2854 or Lelliottia_amnigena_S20_bc20__testmultiplegenomes.RAST.CDS.2853 | -
S adenosyl L methionine 3 all trans octaprenylbenzene 1 2 diol 2 O methyltransferase | S-Adenosyl-L-methionine + 2-Octaprenyl-6-hydroxyphenol <-> H+ + S-Adenosyl-L-homocysteine + 2-Octaprenyl-6-methoxyphenol | cytosol | 2.1.1.222 | Lelliottia_amnigena_S20_bc20__testmultiplegenomes.RAST.CDS.1233 or Lelliottia_amnigena_S20_bc20__testmultiplegenomes.RAST.CDS.1233 | -
R04989 | O2 + NADPH + 2-Octaprenyl-6-methoxyphenol -> H2O + H+ + NADP+ + 2-Octaprenyl-6-methoxy-1,4-benzoquinone | cytosol | 1.14.13.- | Lelliottia_amnigena_S20_bc20__testmultiplegenomes.RAST.CDS.2856 or Lelliottia_amnigena_S20_bc20__testmultiplegenomes.RAST.CDS.2855 | -
R_rxn03397 | S-Adenosyl-L-methionine + 2-Octaprenyl-6-methoxy-1,4-benzoquinone -> H+ + S-Adenosyl-L-homocysteine + 2-Octaprenyl-3-methyl-6-methoxy-1,4-benzoquinone | cytosol | 2.1.1.201 | Lelliottia_amnigena_S20_bc20__testmultiplegenomes.RAST.CDS.3975 | -
2 Octaprenyl 3 methyl 6 methoxy 1 4 benzoquinone NADPH2 oxygen oxidoreductase | H+ + O2 + NADPH + 2-Octaprenyl-3-methyl-6-methoxy-1,4-benzoquinone -> H2O + NADP+ + ocmhmxbq | cytosol | 1.14.13.- | Lelliottia_amnigena_S20_bc20__testmultiplegenomes.RAST.CDS.8112 | -
R05614 | S-Adenosyl-L-methionine + ocmhmxbq <-> H+ + S-Adenosyl-L-homocysteine + Ubiquinone-8 | cytosol | 2.1.1.64 | Lelliottia_amnigena_S20_bc20__testmultiplegenomes.RAST.CDS.1233 or Lelliottia_amnigena_S20_bc20__testmultiplegenomes.RAST.CDS.1233 | -
solanesyl diphosphate 4 hydroxybenzoate nonaprenyltransferase | 4-Hydroxybenzoate + atnodp -> H+ + Diphosphate + nprnlhb | cytosol | 2.5.1.39 | Lelliottia_amnigena_S20_bc20__testmultiplegenomes.RAST.CDS.4780 or Lelliottia_amnigena_S20_bc20__testmultiplegenomes.RAST.CDS.4779 | -
chorismate hydroxymutase | Chorismate <-> Isochorismate | cytosol | 5.4.4.2, 5.4.99.6 | (Lelliottia_amnigena_S20_bc20__testmultiplegenomes.RAST.CDS.8263 or Lelliottia_amnigena_S20_bc20__testmultiplegenomes.RAST.CDS.8262 or Lelliottia_amnigena_S20_bc20__testmultiplegenomes.RAST.CDS.8261) or (Lelliottia_amnigena_S20_bc20__testmultiplegenomes.RAST.CDS.8261 or Lelliottia_amnigena_S20_bc20__testmultiplegenomes.RAST.CDS.1205 or Lelliottia_amnigena_S20_bc20__testmultiplegenomes.RAST.CDS.8263 or Lelliottia_amnigena_S20_bc20__testmultiplegenomes.RAST.CDS.8262) or Lelliottia_amnigena_S20_bc20__testmultiplegenomes.RAST.CDS.1205 or (Lelliottia_amnigena_S20_bc20__testmultiplegenomes.RAST.CDS.8262 or Lelliottia_amnigena_S20_bc20__testmultiplegenomes.RAST.CDS.8263 or Lelliottia_amnigena_S20_bc20__testmultiplegenomes.RAST.CDS.8261) | -
2 succinyl 5 enolpyruvyl 6 hydroxy 3 cyclohexene 1 carboxylate synthase | H+ + 2-Oxoglutarate + Isochorismate -> CO2 + 2s5epchc | cytosol | 2.2.1.9 | Lelliottia_amnigena_S20_bc20__testmultiplegenomes.RAST.CDS.1206 | -
2 succinyl 6 hydroxy 2 4 cyclohexadiene 1 carboxylate synthase | 2s5epchc -> Pyruvate + 2-Succinyl-6-hydroxy-2,4-cyclohexadiene-1-carboxylate | cytosol | 4.2.99.20 | Lelliottia_amnigena_S20_bc20__testmultiplegenomes.RAST.CDS.1207 | -
1R 6R 6 hydroxy 2 succinylcyclohexa 2 4 diene 1 carboxylate hydrolyase 2 succinylbenzoate forming | 2-Succinyl-6-hydroxy-2,4-cyclohexadiene-1-carboxylate -> H2O + O-Succinylbenzoate | cytosol | 4.2.1.113 | Lelliottia_amnigena_S20_bc20__testmultiplegenomes.RAST.CDS.1209 or Lelliottia_amnigena_S20_bc20__testmultiplegenomes.RAST.CDS.1210 | -
O Succinylbenzoate CoA ligase AMP forming | ATP + CoA + O-Succinylbenzoate -> H+ + Diphosphate + AMP + O-Succinylbenzoyl-CoA | cytosol | 6.2.1.26 | Lelliottia_amnigena_S20_bc20__testmultiplegenomes.RAST.CDS.1211 or Lelliottia_amnigena_S20_bc20__testmultiplegenomes.RAST.CDS.1212 | -
4 2 carboxyphenyl 4 oxobutanoyl CoA dehydratase cyclizing | H+ + O-Succinylbenzoyl-CoA -> H2O + dhnacoa | cytosol | 4.1.3.36 | Lelliottia_amnigena_S20_bc20__testmultiplegenomes.RAST.CDS.1208 | -

Subsystem: Ubiquinone and other terpenoid-quinone biosynthesis